Isopentenyl diphosphate biosynthesis via mevalonate pathway in Lactobacillus acidophilus NCFM

Class: Isoprenoid biosynthesis. Proteins placed by automatic annotation (unreviewed entries).

Other members. Genes: LBA1169 (Q5FJW6), mvaK (LBA1167, Q5FJW8)
